Heparin biosynthesis in Lophotis ruficrista

Class: Glycan metabolism. Proteins placed by automatic annotation (unreviewed entries).

Member: heparosan-N-sulfate-glucuronate 5-epimerase (EC 5.1.3.17). Genes: Glce (LOPRUF_R02578, A0A7K8K7Q2)
  [heparosan-N-sulfate](n) = [heparan-N-sulfate](n) [RHEA:20197]
Member: [heparan sulfate]-glucosamine N-sulfotransferase (EC 2.8.2.8). Genes: Ndst1 (LOPRUF_R01611, A0A7K8JIQ5)
  alpha-D-glucosaminyl-[heparan sulfate](n) + 3'-phosphoadenylyl sulfate = N-sulfo-alpha-D-glucosaminyl-[heparan sulfate](n) + adenosine 3',5'-bisphosphate + 2 H(+) [RHEA:21980]
Other members. Genes: Ndst2 (LOPRUF_R10343, A0A7K8JGT8), Ndst4 (LOPRUF_R05278, A0A7K8JV64)
